Organism: Beta vulgaris subsp. vulgaris
Source: MapMan bin assignment (MapMan store resource 534)

Genes assigned to this bin (3):
- bv2_044200_qhpe
- bv7_167010_qprw
- bv2_044190_yjkg

MapMan bin: Multi-process regulation > phosphatidylinositol and inositol phosphate system > biosynthesis > inositol phosphate kinase activities > inositol polyphosphate multikinase (IPK2)
Identifier: 27.6.1.5.2
Parent bin: Multi-process regulation > phosphatidylinositol and inositol phosphate system > biosynthesis > inositol phosphate kinase activities
